A KEGG organism pathway
Organism: Mollisia scopiformis (Eukaryotes > Fungi > Ascomycetes > Leotiomycetes)
Projected from a reference pathway through KEGG orthologs, so not all of it need apply to this organism.

## Reaction sequence 1 (genes listed for only part of it)
Step 1: D-Glucose 1-phosphate => UDP-glucose. UTP + D-Glucose 1-phosphate <=> Diphosphate + UDP-glucose (R00289, EC 2.7.7.9). Catalysed by UTP--glucose-1-phosphate uridylyltransferase: LY89DRAFT_680878.
Step 2: UDP-glucose => Amylose. UDP-glucose + Amylose <=> UDP + Amylose (R00292, EC 2.4.1.11). Catalysed by glycogen synthase: LY89DRAFT_684369; glycogenin: LY89DRAFT_729745.
Step 3: From the substrate of step 1: D-Glucose 1-phosphate => ADP-glucose. Reaction R00948. No gene is listed for this step.
Step 4: ADP-glucose => Amylose. Reaction R02421. No gene is listed for this step.
Step 5: Amylose <=> Starch (R02110, EC 2.4.1.18). Catalysed by 1,4-alpha-glucan branching enzyme: LY89DRAFT_741305.

## Reaction sequence 2
Step 1: Starch => D-Glucose 1-phosphate. Starch + Orthophosphate <=> Amylose + D-Glucose 1-phosphate (R02111, EC 2.4.1.1). Catalysed by glycogen phosphorylase: LY89DRAFT_684870; glycogen debranching enzyme: LY89DRAFT_607404.
Step 2: D-Glucose 1-phosphate <=> D-Glucose 6-phosphate (R08639, EC 5.4.2.2). Catalysed by phosphoglucomutase: LY89DRAFT_347385.

## Further reactions
D-Glucose => D-Glucose 6-phosphate. ATP + D-Glucose <=> ADP + D-Glucose 6-phosphate (R00299, EC 2.7.1.1). Catalysed by hexokinase: LY89DRAFT_445271, LY89DRAFT_502572, LY89DRAFT_680317.
alpha,alpha-Trehalose => D-Glucose. alpha,alpha-Trehalose + H2O <=> 2 D-Glucose (R00010, EC 3.2.1.28). Catalysed by alpha,alpha-trehalase: LY89DRAFT_586936; alpha,alpha-trehalase: LY89DRAFT_653299.
D-Glucose 6-phosphate <=> D-Fructose 6-phosphate (R00771, EC 5.3.1.9). Catalysed by glucose-6-phosphate isomerase: LY89DRAFT_675329.
UDP-glucose + D-Glucose 6-phosphate => alpha,alpha'-Trehalose 6-phosphate. UDP-glucose + alpha-D-Glucose 6-phosphate <=> UDP + alpha,alpha'-Trehalose 6-phosphate (R02737, EC 2.4.1.15). Catalysed by trehalose 6-phosphate synthase: LY89DRAFT_123502; trehalose 6-phosphate synthase/phosphatase: LY89DRAFT_686584.
alpha,alpha'-Trehalose 6-phosphate => alpha,alpha-Trehalose. alpha,alpha'-Trehalose 6-phosphate + H2O <=> alpha,alpha-Trehalose + Orthophosphate (R02778, EC 3.1.3.12). Catalysed by trehalose 6-phosphate synthase/phosphatase: LY89DRAFT_686584.
Cellulose => Cellobiose. Cellulose + H2O <=> Cellulose + Cellobiose (R02886, EC 3.2.1.91). Catalysed by cellulose 1,4-beta-cellobiosidase: LY89DRAFT_595918, LY89DRAFT_650591, LY89DRAFT_668883, LY89DRAFT_702580, LY89DRAFT_756657; cellulose 1,4-beta-cellobiosidase: LY89DRAFT_613046, LY89DRAFT_706718, LY89DRAFT_790573.
Cellobiose => D-Glucose. Cellobiose + H2O <=> 2 D-Glucose (R00306, EC 3.2.1.21). Catalysed by beta-glucosidase: LY89DRAFT_199713, LY89DRAFT_707781; beta-glucosidase: LY89DRAFT_13015, LY89DRAFT_187651, LY89DRAFT_582099, LY89DRAFT_583320, LY89DRAFT_602830, LY89DRAFT_629164, LY89DRAFT_636010, LY89DRAFT_681613, LY89DRAFT_684751, LY89DRAFT_687038, LY89DRAFT_691646, LY89DRAFT_705193, LY89DRAFT_707719, LY89DRAFT_712572, LY89DRAFT_715245, LY89DRAFT_753778.
Cellulose => Cellodextrin. Cellulose + H2O <=> Cellulose + Cellodextrin (R11307, EC 3.2.1.4). Catalysed by endoglucanase: LY89DRAFT_40035, LY89DRAFT_681333, LY89DRAFT_684461, LY89DRAFT_690148, LY89DRAFT_692975, LY89DRAFT_698428, LY89DRAFT_703845, LY89DRAFT_705207, LY89DRAFT_705860, LY89DRAFT_709446, LY89DRAFT_709683, LY89DRAFT_781284, LY89DRAFT_88428; cellulase: LY89DRAFT_706461, LY89DRAFT_709406.
Cellodextrin => Cellobiose + D-Glucose. Cellodextrin + (n-2) H2O <=> (n-2) D-Glucose + Cellobiose (R02887, EC 3.2.1.21). Catalysed by beta-glucosidase: LY89DRAFT_199713, LY89DRAFT_707781; beta-glucosidase: LY89DRAFT_13015, LY89DRAFT_187651, LY89DRAFT_582099, LY89DRAFT_583320, LY89DRAFT_602830, LY89DRAFT_629164, LY89DRAFT_636010, LY89DRAFT_681613, LY89DRAFT_684751, LY89DRAFT_687038, LY89DRAFT_691646, LY89DRAFT_705193, LY89DRAFT_707719, LY89DRAFT_712572, LY89DRAFT_715245, LY89DRAFT_753778.
Cellodextrin <=> Cellobiose (R11308, EC 3.2.1.4, 3.2.1.91). Catalysed by endoglucanase: LY89DRAFT_40035, LY89DRAFT_681333, LY89DRAFT_684461, LY89DRAFT_690148, LY89DRAFT_692975, LY89DRAFT_698428, LY89DRAFT_703845, LY89DRAFT_705207, LY89DRAFT_705860, LY89DRAFT_709446, LY89DRAFT_709683, LY89DRAFT_781284, LY89DRAFT_88428; cellulose 1,4-beta-cellobiosidase: LY89DRAFT_595918, LY89DRAFT_650591, LY89DRAFT_668883, LY89DRAFT_702580, LY89DRAFT_756657; cellulase: LY89DRAFT_706461, LY89DRAFT_709406; cellulose 1,4-beta-cellobiosidase: LY89DRAFT_613046, LY89DRAFT_706718, LY89DRAFT_790573.
ADP-glucose => D-Glucose 1-phosphate. ADP-glucose + H2O <=> AMP + D-Glucose 1-phosphate (R00951, EC 3.6.1.21). Catalysed by ADP-sugar diphosphatase: LY89DRAFT_657698, LY89DRAFT_676088.
Starch => D-Glucose. Starch + H2O <=> D-Glucose + Starch (R01790, EC 3.2.1.3). Catalysed by glucoamylase: LY89DRAFT_591570, LY89DRAFT_602532.
Starch <=> Dextrin + Maltose (R02112, EC 3.2.1.1). Catalysed by alpha-amylase: LY89DRAFT_701593, LY89DRAFT_704525.
Maltose => D-Glucose. Maltose + H2O <=> 2 D-Glucose (R00028, EC 3.2.1.20). Catalysed by alpha-glucosidase: LY89DRAFT_601410, LY89DRAFT_626738, LY89DRAFT_644385, LY89DRAFT_703116.
Dextrin => D-Glucose. Dextrin + H2O <=> D-Glucose + Dextrin (R01791, EC 3.2.1.10, 3.2.1.3). Catalysed by glucoamylase: LY89DRAFT_591570, LY89DRAFT_602532; oligo-1,6-glucosidase: LY89DRAFT_691490, LY89DRAFT_703527.
Maltodextrin => Maltose. Maltodextrin + H2O <=> Maltose (R11262, EC 3.2.1.1). Catalysed by alpha-amylase: LY89DRAFT_701593, LY89DRAFT_704525.
Sucrose => D-Glucose + D-Fructose. Sucrose + H2O <=> D-Fructose + D-Glucose (R00801, EC 3.2.1.10, 3.2.1.20, 3.2.1.26). Catalysed by oligo-1,6-glucosidase: LY89DRAFT_691490, LY89DRAFT_703527; alpha-glucosidase: LY89DRAFT_601410, LY89DRAFT_626738, LY89DRAFT_644385, LY89DRAFT_703116; beta-fructofuranosidase: LY89DRAFT_505711, LY89DRAFT_577239, LY89DRAFT_622001.
D-Fructose => D-Fructose 6-phosphate. ATP + D-Fructose <=> ADP + D-Fructose 6-phosphate (R00760, EC 2.7.1.1). Catalysed by hexokinase: LY89DRAFT_445271, LY89DRAFT_502572, LY89DRAFT_680317.
Sucrose 6-phosphate => D-Fructose + D-Glucose 6-phosphate. Sucrose 6-phosphate + H2O <=> D-Fructose + D-Glucose 6-phosphate (R03921, EC 3.2.1.26). Catalysed by beta-fructofuranosidase: LY89DRAFT_505711, LY89DRAFT_577239, LY89DRAFT_622001.
Isomaltose => D-Glucose. Isomaltose + H2O <=> alpha-D-Glucose + D-Glucose (R01718, EC 3.2.1.10). Catalysed by oligo-1,6-glucosidase: LY89DRAFT_691490, LY89DRAFT_703527.
UDP-glucose => 1,3-beta-D-Glucan. UDP-glucose + 1,3-beta-D-Glucan <=> UDP + 1,3-beta-D-Glucan (R03118, EC 2.4.1.34). Catalysed by 1,3-beta-glucan synthase: LY89DRAFT_588789.
1,3-beta-D-Glucan => D-Glucose. 1,3-beta-D-Glucan + H2O <=> D-Glucose + 1,3-beta-D-Glucan (R00308, EC 3.2.1.39, 3.2.1.58). Catalysed by glucan endo-1,3-beta-D-glucosidase: LY89DRAFT_103253, LY89DRAFT_687196, LY89DRAFT_689963, LY89DRAFT_692482; glucan 1,3-beta-glucosidase: LY89DRAFT_621642, LY89DRAFT_675551, LY89DRAFT_679634, LY89DRAFT_691150, LY89DRAFT_695559, LY89DRAFT_703690, LY89DRAFT_712424, LY89DRAFT_727699, LY89DRAFT_729900, LY89DRAFT_731753, LY89DRAFT_788719.
beta-D-Glucoside => D-Glucose. beta-D-Glucoside + H2O <=> D-Glucose + ROH (R03527, EC 3.2.1.21). Catalysed by beta-glucosidase: LY89DRAFT_199713, LY89DRAFT_707781; beta-glucosidase: LY89DRAFT_13015, LY89DRAFT_187651, LY89DRAFT_582099, LY89DRAFT_583320, LY89DRAFT_602830, LY89DRAFT_629164, LY89DRAFT_636010, LY89DRAFT_681613, LY89DRAFT_684751, LY89DRAFT_687038, LY89DRAFT_691646, LY89DRAFT_705193, LY89DRAFT_707719, LY89DRAFT_712572, LY89DRAFT_715245, LY89DRAFT_753778.

## Other genes on the map
LY89DRAFT_728737: uncharacterized protein [K22337]

Name of this pathway: Starch and sucrose metabolism - Mollisia scopiformis
KEGG pathway psco00500
Class: Metabolism > Carbohydrate metabolism

## Modules complete in this genome
Glycogen degradation, glycogen => glucose-6P (M00855)
Glycogen biosynthesis, glucose-1P => glycogen/starch (M00854)
